Biotin biosynthesis in Alkalisalibacterium limincola

Class: Cofactor biosynthesis. Proteins placed by automatic annotation (unreviewed entries).

Sub-pathway: 7,8-diaminononanoate from 8-amino-7-oxononanoate (SAM route)
Step 1 of 1: adenosylmethionine--8-amino-7-oxononanoate transaminase (EC 2.6.1.62). Genes: bioA (FU658_12485, A0A5C8KJB1)
  (8S)-8-amino-7-oxononanoate + S-adenosyl-L-methionine = S-adenosyl-4-methylsulfanyl-2-oxobutanoate + (7R,8S)-7,8-diammoniononanoate [RHEA:16861]

Sub-pathway: biotin from 7,8-diaminononanoate
Step 1 of 2: dethiobiotin synthase (EC 6.3.3.3). Genes: bioD (FU658_10255, A0A5C8KL73)
  (7R,8S)-7,8-diammoniononanoate + CO2 + ATP = (4R,5S)-dethiobiotin + ADP + phosphate + 3 H(+) [RHEA:15805]
Step 2 of 2: biotin synthase (EC 2.8.1.6). Genes: bioB (FU658_08205, A0A5C8KQX0)
  (4R,5S)-dethiobiotin + (sulfur carrier)-SH + 2 reduced [2Fe-2S]-[ferredoxin] + 2 S-adenosyl-L-methionine = (sulfur carrier)-H + biotin + 2 5'-deoxyadenosine + 2 L-methionine + 2 oxidized [2Fe-2S]-[ferredoxin] [RHEA:22060]

Not placed at a step:
Member: malonyl-[acyl-carrier protein] O-methyltransferase (EC 2.1.1.197). Genes: bioC (FU658_08220, A0A5C8KNN1)
  malonyl-[ACP] + S-adenosyl-L-methionine = malonyl-[ACP] methyl ester + S-adenosyl-L-homocysteine [RHEA:17105]
Member: 8-amino-7-oxononanoate synthase (EC 2.3.1.47). Genes: bioF (FU658_08210, A0A5C8KPU1)
  6-carboxyhexanoyl-[ACP] + L-alanine + H(+) = (8S)-8-amino-7-oxononanoate + holo-[ACP] + CO2 [RHEA:42288]
Member: pimeloyl-[acyl-carrier protein] methyl ester esterase (EC 3.1.1.85). Genes: bioH (FU658_08215, A0A5C8KSE6)
  6-carboxyhexanoyl-[ACP] methyl ester + H2O = 6-carboxyhexanoyl-[ACP] + methanol + H(+) [RHEA:42700]
